Organism: Coffea canephora
Source: MapMan bin assignment (PLAZA 5.0)

Genes assigned to this bin (7):
Cc06_g20040, Cc09_g07580, Cc04_g06320, Cc10_g01640, Cc02_g02870, Cc01_g13670, Cc08_g14680

MapMan bin: Cytoskeleton organisation > microtubular network > alpha-beta-Tubulin heterodimer > component beta-Tubulin
Identifier: 20.1.1.2
Parent bin: Cytoskeleton organisation > microtubular network > alpha-beta-Tubulin heterodimer
